glycine biosynthesis III

Organism: Nelumbo nucifera
Source: SacredlotusCyc enzyme list, placed on PMN pathways by enzyme name (computationally predicted pathway/genome database)

Identifier: GLYSYN-ALA-PWY
Pathway class: Glycine Biosynthesis
Evidence in the reference record: computational

Summary (from the reference record of this pathway):
General Background

Saccharomyces cerevisiae can biosynthesize glycine via three different pathways.

When the cells are grown with glucose as the carbon source, two alternative pathways operate. In one pathway L-threonine aldolase, encoded by GLY1, produces glycine from L-threonine (which is produced from the glycolytic intermediate oxaloacetate) (see glycine biosynthesis IV). In the other pathway glycine is formed from L-serine (a product of 3-phospho-D-glycerate, another glycolytic intermediate) via two serine hydroxymethyltransferases - a cytosolic enzyme (SHMT2) and a mitochondrial enzyme (SHMT1) (see glycine biosynthesis I). The two isoforms are reported to work in opposite directions, depending on the culture conditions [PMID 9398220].

When the cells are grown with a non-fermentable carbon source, such as ethanol and acetate, glycine is produced from glyoxylate, a product of the glyoxylate cycle, by the enzyme alanine--glyoxylate aminotransferase 1 (see glycine biosynthesis III).

About This Pathway

alanine--glyoxylate aminotransferase 1 is one of three different enzymes used for glycine synthesis in Saccharomyces cerevisiae. This enzyme is active only during growth on non-fermentable carbon sources, and enables Saccharomyces cerevisiae to grow on ethanol as sole carbon source, by alleviating the need for glycolytic intermediates as the precursors for glycine [PMID 14745783].

Alanine--glyoxylate transaminase is widely distributed, and has been documented in archaea, bacteria and eukaryota.

Reaction steps:
1. glyoxylate + L-alanine <=> glycine + pyruvate (EC 2.6.1.44; ALANINE--GLYOXYLATE-AMINOTRANSFERASE-RXN)
   enzyme: serine--pyruvate aminotransferase, encoded by LOC104593113, LOC104611993, LOC104602481, LOC104591470, LOC104605885, LOC104597224

Genes (6): LOC104593113, LOC104611993, LOC104602481, LOC104591470, LOC104605885, LOC104597224
